Organism: Halalkalibacter okhensis. Proteins placed by automatic annotation (unreviewed entries).

Sub-pathway: sirohydrochlorin from precorrin-2
Step 1 of 1: precorrin-2 dehydrogenase (EC 1.3.1.76). Genes: LQ50_00280 (A0A0B0INY4)
  precorrin-2 + NAD(+) = sirohydrochlorin + NADH + 2 H(+) [RHEA:15613]

Pathway: siroheme biosynthesis (porphyrin-containing compound metabolism) in Halalkalibacter okhensis.
